EMBL GEMs Salipaludibacillus aurantiacus S9: Folate Metabolism
Organism: Salipaludibacillus aurantiacus S9
10 reactions and 11 genes.
The model file names no subsystems; reactions are grouped by the subsystem or pathway that their identifiers have in BiGG, VMH, KEGG or MetaCyc, so a group may be only a fragment of its pathway.

1. Alkaline phosphatase  Dihydroneopterin (AKP1), EC 3.1.3.1
   2-Amino-4-hydroxy-6-(erythro-1,2,3-trihydroxypropyl)dihydropteridine triphosphate + 3 H2O -> Dihydroneopterin + 2 H+ + 3 Phosphate  (cytosol)
   Genes: WP_093051499.1

2. Formate-tetrahydrofolate ligase (FTHFLi), EC 6.3.4.3
   ATP + Formate + 5,6,7,8-Tetrahydrofolate -> 10-Formyltetrahydrofolate + ADP + Phosphate  (cytosol)
   Genes: WP_093047160.1

3. Methenyltetrahydrofolate cyclohydrolase (MTHFC), EC 3.5.4.9
   H2O + 5,10-Methenyltetrahydrofolate <-> 10-Formyltetrahydrofolate + H+  (cytosol)
   Genes: WP_093047160.1 or WP_093047287.1

4. Glycolaldehyde dehydrogenase (GCALDD), EC 1.2.1.21
   Glycolaldehyde + H2O + NAD+ -> Glycolate + 2 H+ + NADH  (cytosol)
   Genes: WP_093046979.1 or WP_093047038.1 or WP_093049121.1 or WP_093056280.1

5. 2-amino-4-hydroxy-6-hydroxymethyldihydropteridine diphosphokinase (HPPK)
   ATP + 2 Amino 4 hydroxy 6 hydroxymethyl 7 8 dihydropteridine -> AMP + H+ + 2 Amino 4 hydroxy 6 hydroxymethyl 7 8 dihydropteridine diphosphate  (cytosol)
   Genes: WP_093055874.1

6. Dihydropteroate synthase (FOLD3), EC 2.5.1.15
   4-Aminobenzoate + 2 Amino 4 hydroxy 6 hydroxymethyl 7 8 dihydropteridine diphosphate -> Dihydropteroate + Diphosphate  (cytosol)
   Genes: WP_093055870.1

7. Methylenetetrahydrofolate dehydrogenase (NADP) (MTHFD), EC 1.5.1.5
   5,10-Methylenetetrahydrofolate + NADP+ <-> 5,10-Methenyltetrahydrofolate + NADPH  (cytosol)
   Genes: WP_093047287.1

8. 5 10 methylenetetrahydrofolatereductase  NADPH (MTHFR3), EC 1.5.1.20
   2 H+ + 5,10-Methylenetetrahydrofolate + NADPH -> 5-Methyltetrahydrofolate + NADP+  (cytosol)
   Genes: WP_093055949.1

9. Dihydrofolate reductase (DHFOR2)
   7,8-Dihydrofolate + NADP+ <-> NADPH + Folate  (cytosol)
   Genes: WP_093055313.1

10. Folate reductase (FOLR2), EC 1.5.1.3
   NADPH + Folate -> 7,8-Dihydrofolate + NADP+  (cytosol)